Pathway: Biosynthesis of various plant secondary metabolites - Pseudomonas sessilinigenes
KEGG pathway psep00999
Organism: Pseudomonas sessilinigenes (Prokaryotes > Bacteria > other Gammaproteobacteria > Pseudomonas)
Genes are placed on KEGG's reference pathway by orthology. The organism may not use every step.
Class: Metabolism > Biosynthesis of other secondary metabolites

[Reactions]
- L-Methionine => S-Adenosyl-L-methionine. Orthophosphate + Diphosphate + S-Adenosyl-L-methionine <=> ATP + L-Methionine + H2O (R00177, EC 2.5.1.6). Catalysed by S-adenosylmethionine synthetase: C4K39_3878.
- cis-beta-D-Glucosyl-2-hydroxycinnamate => cis-2-Hydroxycinnamate. cis-beta-D-Glucosyl-2-hydroxycinnamate + H2O <=> cis-2-Hydroxycinnamate + D-Glucose (R04998, EC 3.2.1.21). Catalysed by beta-glucosidase: C4K39_1405.
- 3-Dehydroshikimate => 3,5-Dehydroshikimate. 3-Dehydroshikimate + NADP+ <=> 3,5-Dehydroshikimate + NADPH + H+ (R12885, EC 1.1.1.25). Catalysed by shikimate dehydrogenase: C4K39_0030, C4K39_5946.

[Compounds on the reference map, across all species]
S-Adenosyl-L-methionine; Acetyl-CoA; Oxaloacetate; L-Aspartate; L-Methionine; Phosphoenolpyruvate; L-Tryptophan; L-Phenylalanine; L-Tyrosine; Malonyl-CoA; Anthranilate; Agmatine; p-Coumaroyl-CoA; Chorismate; Prephenate; Caffeoyl-CoA; Geranylgeranyl diphosphate; Feruloyl-CoA; trans-Cinnamate; trans,trans-Farnesyl diphosphate; Indole; Shikimate; Coniferyl alcohol; Squalene; Bergaptol; Xanthotoxol; (S)-2,3-Epoxysqualene; 1-O-Galloyl-beta-D-glucose; 3-(2-Hydroxyphenyl)propanoate; Gallate; Scopolin; Bergapten; Scopoletin; trans-2-Hydroxycinnamate; Xanthotoxin; Isopimpinellin; Dihydrocoumarin; 3-Dehydroshikimate; 5-Hydroxyxanthotoxin; Indoleglycerol phosphate; p-Coumaroylagmatine; Pentagalloylglucose; DIMBOA-glucoside; trans-beta-D-Glucosyl-2-hydroxycinnamate; Nicotianamine; (+)-Pinoresinol; cis-2-Hydroxycinnamate; cis-beta-D-Glucosyl-2-hydroxycinnamate; Coumarin; Zeaxanthin; Dronabinol; Cannabidiol; Gramine; Hordatine A; Hordatine B; Crocetin; Crocin; beta-Amyrin; Echinocystic acid; Ginsenoside Rg1; Quillaic acid; Angelicin; Esculetin; Fraxetin; Marmesin; Psoralen; Scoparone; Umbelliferone; Deoxypodophyllotoxin; Dihydroanhydropodorhizol; Lariciresinol; Matairesinol; Cannabidiolic acid; Podophyllotoxin; 3-Hydroxyindolin-2-one; Indolin-2-one; 2'-Deoxymugineic acid; 3''-Deamino-3''-oxonicotianamine; Mugineic acid; 3-Epihydroxymugineic acid; 3-Epihydroxy-2'-deoxymugineic acid; HBOA; DIBOA; DIBOA-glucoside; Picrocrocin; Safranal; Oleanolic acid; trans-Crocetin (beta-D-glucosyl) (beta-D-gentibiosyl) ester; TRIBOA-glucoside; Isoscopoletin; Osthenol; Demethylsuberosin; Secoisolariciresinol; Feruloylagmatine; (+)-Columbianetin; Crocetin dialdehyde; (3S)-3-Hydroxycyclocitral; Dammarenediol-II; beta-D-Glucosyl crocetin; Bis(beta-D-glucosyl) crocetin; beta-D-Gentiobiosyl crocetin; Cannabigerolate; 3,5,7-Trioxododecanoyl-CoA; 2,4-Dihydroxy-6-pentylbenzoate; (-)-Lariciresinol; (-)-Pinoresinol; (+)-Secoisolariciresinol; Ginsenoside Rb1; Protopanaxadiol; Protopanaxatriol; Ginsenoside Rd; Ginsenoside Rg3; Ginsenoside F2; Ginsenoside F1; beta-Citraurin; Bursehernin; (-)-5'-Demethylyatein; Pluviatolide; 6-Hydroxyferuloyl-CoA; 3-(Aminomethyl)indole; (1H-Indol-3-yl)-N-methylmethanamine; Delta9-Tetrahydrocannabinolate; Sideretin; 2,4-Dihydroxycinnamoyl-CoA; Ginsenoside C-K; (20S)-Ginsenoside Rh2; Ginsenoside Rh1; Bergamottin; Epoxybergamottin; 6',7'-Dihydroxybergamottin; 3,5-Dehydroshikimate; 5,8-Dihydroxypsoralen; 8-Hydroxybergapten; 6,7,8-Trihydroxycoumarin; Quillaic acid 3-O-beta-D-glucuronide; Quillaic acid 3-O-beta-D-galactosyl-1,2-beta-D-glucuronide; Quillaic acid 3-O-beta-D-xylosyl-1,3-(beta-D-galactosyl-1,2)-beta-D-glucuronide; Quillaic acid 3-O-alpha-L-rhamnosyl-1,3-(beta-D-galactosyl-1,2)-beta-D-glucuronide; Quillaic acid 3-O-beta-D-xylosyl-1,3-(beta-D-galactosyl-1,2)-beta-D-glucuronide-28-O-beta-D-fucoside; Quillaic acid 3-O-alpha-L-rhamnosyl-1,3-(beta-D-galactosyl-1,2)-beta-D-glucuronide-28-O-beta-D-fucoside; Quillaic acid 3-O-beta-D-xylosyl-1,3-(beta-D-galactosyl-1,2)-beta-D-glucuronide-28-O-alpha-L-rhamnosyl-1,2-beta-D-fucoside; Quillaic acid 3-O-alpha-L-rhamnosyl-1,3-(beta-D-galactosyl-1,2)-beta-D-glucuronide-28-O-alpha-L-rhamnosyl-1,2-beta-D-fucoside; Quillaic acid 3-O-beta-D-xylosyl-1,3-(beta-D-galactosyl-1,2)-beta-D-glucuronide-28-O-beta-D-xylosyl-1,4-alpha-L-rhamnosyl-1,2-beta-D-fucoside; Quillaic acid 3-O-alpha-L-rhamnosyl-1,3-(beta-D-galactosyl-1,2)-beta-D-glucuronide-28-O-beta-D-xylosyl-1,4-alpha-L-rhamnosyl-1,2-beta-D-fucoside; Quillaic acid 3-O-beta-D-xylosyl-1,3-(beta-D-galactosyl-1,2)-beta-D-glucuronide-28-O-beta-D-xylosyl-1,3-beta-D-xylosyl-1,4-alpha-L-rhamnosyl-1,2-beta-D-fucoside; Quillaic acid 3-O-alpha-L-rhamnosyl-1,3-(beta-D-galactosyl-1,2)-beta-D-glucuronide-28-O-beta-D-xylosyl-1,3-beta-D-xylosyl-1,4-alpha-L-rhamnosyl-1,2-beta-D-fucoside; Quillaic acid 3-O-beta-D-xylosyl-1,3-(beta-D-galactosyl-1,2)-beta-D-glucuronide-28-O-beta-D-apiosyl-1,3-beta-D-xylosyl-1,4-alpha-L-rhamnosyl-1,2-beta-D-fucoside; Quillaic acid 3-O-alpha-L-rhamnosyl-1,3-(beta-D-galactosyl-1,2)-beta-D-glucuronide-28-O-beta-D-apiosyl-1,3-beta-D-xylosyl-1,4-alpha-L-rhamnosyl-1,2-beta-D-fucoside; Quillaic acid 3-O-beta-D-xylosyl-1,3-(beta-D-galactosyl-1,2)-beta-D-glucuronide 28-O-beta-D-apiosyl-1,3-beta-D-xylosyl-1,4-(beta-D-glucosyl-1,3)-alpha-L-rhamnosyl-1,2-(alpha-L-rhamnosyl-1,3)-4-O-acetyl-beta-D-fucoside

[Related pathways]
- Glycolysis / Gluconeogenesis; Citrate cycle (TCA cycle); Cysteine and methionine metabolism; Phenylalanine, tyrosine and tryptophan biosynthesis; Terpenoid backbone biosynthesis
